Organism: Franconibacter pulveris. Proteins placed by automatic annotation (unreviewed entries).

Sub-pathway: malonyl-CoA from acetyl-CoA
Step 1 of 1: biotin carboxylase (EC 6.3.4.14). Genes: ACH50_11865 (A0A0J8VMV0)
  N(6)-biotinyl-L-lysyl-[protein] + hydrogencarbonate + ATP = N(6)-carboxybiotinyl-L-lysyl-[protein] + ADP + phosphate + H(+) [RHEA:13501]
Step 1 of 1: acetyl-CoA carboxytransferase (EC 2.1.3.15). Genes: accD (ACH50_17820, A0A0J8VJK1), accA (ACH50_07235, A0A0J8VPB1)
  N(6)-carboxybiotinyl-L-lysyl-[protein] + acetyl-CoA = N(6)-biotinyl-L-lysyl-[protein] + malonyl-CoA [RHEA:54728]

Pathway: malonyl-CoA biosynthesis (lipid metabolism) in Franconibacter pulveris.
